# Metabolism of xenobiotics by cytochrome P450 - Natator depressus (flatback sea turtle)
KEGG pathway nds00980
Organism: Natator depressus (flatback sea turtle) (Eukaryotes > Animals > Reptiles > Testudines)
Genes are placed on KEGG's reference pathway by orthology. The organism may not use every step.
Only part of this genome's gene assignments is listed here.
Class: Metabolism > Xenobiotics biodegradation and metabolism

[Reactions]
  (1R,2S)-Naphthalene 1,2-oxide => (1R)-Hydroxy-(2R)-glutathionyl-1,2-dihydronaphthalene. (1R,2S)-Naphthalene 1,2-oxide + Glutathione <=> (1R)-Hydroxy-(2R)-glutathionyl-1,2-dihydronaphthalene (R07002, EC 2.5.1.18). Catalysed by prostaglandin-H2 D-isomerase / glutathione transferase: HPGDS (141985785); glutathione S-transferase kappa 1: GSTK1 (141984648), 142000744; glutathione S-transferase P: GSTP1 (141989895).
  (1R,2S)-Naphthalene 1,2-oxide => 1,2-Dihydronaphthalene-1,2-diol. (1R,2S)-Naphthalene 1,2-oxide + H2O <=> 1,2-Dihydronaphthalene-1,2-diol (R07013, EC 3.3.2.9). Catalysed by microsomal epoxide hydrolase: 141985178, EPHX1 (141985246).
  (1S,2R)-Naphthalene 1,2-oxide => (1R)-Glutathionyl-(2R)-hydroxy-1,2-dihydronaphthalene. (1S,2R)-Naphthalene 1,2-oxide + Glutathione <=> (1R)-Glutathionyl-(2R)-hydroxy-1,2-dihydronaphthalene (R07003, EC 2.5.1.18). Catalysed by prostaglandin-H2 D-isomerase / glutathione transferase: HPGDS; glutathione S-transferase kappa 1: GSTK1, 142000744; glutathione S-transferase P: GSTP1.
  (1S,2R)-Naphthalene 1,2-oxide => (1S)-Hydroxy-(2S)-glutathionyl-1,2-dihydronaphthalene. (1S,2R)-Naphthalene 1,2-oxide + Glutathione <=> (1S)-Hydroxy-(2S)-glutathionyl-1,2-dihydronaphthalene (R07004, EC 2.5.1.18). Catalysed by prostaglandin-H2 D-isomerase / glutathione transferase: HPGDS; glutathione S-transferase kappa 1: GSTK1, 142000744; glutathione S-transferase P: GSTP1.
  (1S,2R)-Naphthalene 1,2-oxide => 1,2-Dihydronaphthalene-1,2-diol. (1S,2R)-Naphthalene 1,2-oxide + H2O <=> 1,2-Dihydronaphthalene-1,2-diol (R07014, EC 3.3.2.9). Catalysed by microsomal epoxide hydrolase: 141985178, EPHX1.
  1-Nitronaphthalene-7,8-oxide => 1-Nitro-7-hydroxy-8-glutathionyl-7,8-dihydronaphthalene. 1-Nitronaphthalene-7,8-oxide + Glutathione <=> 1-Nitro-7-hydroxy-8-glutathionyl-7,8-dihydronaphthalene (R07023, EC 2.5.1.18). Catalysed by prostaglandin-H2 D-isomerase / glutathione transferase: HPGDS; glutathione S-transferase kappa 1: GSTK1, 142000744; glutathione S-transferase P: GSTP1.
  1-Nitronaphthalene-7,8-oxide => 1-Nitro-7-glutathionyl-8-hydroxy-7,8-dihydronaphthalene. 1-Nitronaphthalene-7,8-oxide + Glutathione <=> 1-Nitro-7-glutathionyl-8-hydroxy-7,8-dihydronaphthalene (R07024, EC 2.5.1.18). Catalysed by prostaglandin-H2 D-isomerase / glutathione transferase: HPGDS; glutathione S-transferase kappa 1: GSTK1, 142000744; glutathione S-transferase P: GSTP1.
  1-Nitronaphthalene-5,6-oxide => 1-Nitro-5-hydroxy-6-glutathionyl-5,6-dihydronaphthalene. 1-Nitronaphthalene-5,6-oxide + Glutathione <=> 1-Nitro-5-hydroxy-6-glutathionyl-5,6-dihydronaphthalene (R07025, EC 2.5.1.18). Catalysed by prostaglandin-H2 D-isomerase / glutathione transferase: HPGDS; glutathione S-transferase kappa 1: GSTK1, 142000744; glutathione S-transferase P: GSTP1.
  1-Nitronaphthalene-5,6-oxide => 1-Nitro-5-glutathionyl-6-hydroxy-5,6-dihydronaphthalene. 1-Nitronaphthalene-5,6-oxide + Glutathione <=> 1-Nitro-5-glutathionyl-6-hydroxy-5,6-dihydronaphthalene (R07026, EC 2.5.1.18). Catalysed by prostaglandin-H2 D-isomerase / glutathione transferase: HPGDS; glutathione S-transferase kappa 1: GSTK1, 142000744; glutathione S-transferase P: GSTP1.
  1-Nitronaphthalene-5,6-oxide => 1-Nitro-5,6-dihydroxy-dihydronaphthalene. 1-Nitronaphthalene-5,6-oxide + H2O <=> 1-Nitro-5,6-dihydroxy-dihydronaphthalene (R07027, EC 3.3.2.9). Catalysed by microsomal epoxide hydrolase: 141985178, EPHX1.
  Bromobenzene-3,4-oxide => 3,4-Dihydro-3-hydroxy-4-S-glutathionyl bromobenzene. Bromobenzene-3,4-oxide + Glutathione <=> 3,4-Dihydro-3-hydroxy-4-S-glutathionyl bromobenzene (R07069, EC 2.5.1.18). Catalysed by prostaglandin-H2 D-isomerase / glutathione transferase: HPGDS; glutathione S-transferase kappa 1: GSTK1, 142000744; glutathione S-transferase P: GSTP1.
  Bromobenzene-3,4-oxide => Bromobenzene-3,4-dihydrodiol. Bromobenzene-3,4-oxide + H2O <=> Bromobenzene-3,4-dihydrodiol (R07071, EC 3.3.2.9). Catalysed by microsomal epoxide hydrolase: 141985178, EPHX1.
  Bromobenzene-2,3-oxide => 2,3-Dihydro-2-S-glutathionyl-3-hydroxy bromobenzene. Bromobenzene-2,3-oxide + Glutathione <=> 2,3-Dihydro-2-S-glutathionyl-3-hydroxy bromobenzene (R07070, EC 2.5.1.18). Catalysed by prostaglandin-H2 D-isomerase / glutathione transferase: HPGDS; glutathione S-transferase kappa 1: GSTK1, 142000744; glutathione S-transferase P: GSTP1.
  Bromobenzene-2,3-oxide => Bromobenzene-2,3-dihydrodiol. Bromobenzene-2,3-oxide + H2O <=> Bromobenzene-2,3-dihydrodiol (R07072, EC 3.3.2.9). Catalysed by microsomal epoxide hydrolase: 141985178, EPHX1.
  Benzo[a]pyrene => Benzo[a]pyrene-4,5-oxide + Benzo[a]pyrene-9,10-oxide + Benzo[a]pyrene-7,8-oxide. Benzo[a]pyrene + NADPH + Oxygen + H+ <=> Benzo[a]pyrene-9,10-oxide + NADP+ + H2O (R07079, EC 1.14.14.1). Catalysed by cytochrome P450 family 1 subfamily B1: CYP1B1 (141984540).
  Benzo[a]pyrene-7,8-oxide => Benzo[a]pyrene-7,8-dihydrodiol. Benzo[a]pyrene-7,8-oxide + H2O <=> Benzo[a]pyrene-7,8-dihydrodiol (R07082, EC 3.3.2.9). Catalysed by microsomal epoxide hydrolase: 141985178, EPHX1.
  Benzo[a]pyrene-7,8-dihydrodiol => 7,8-Dihydro-7-hydroxy-8-S-glutathionyl-benzo[a]pyrene. Benzo[a]pyrene-7,8-dihydrodiol + Glutathione <=> 7,8-Dihydro-7-hydroxy-8-S-glutathionyl-benzo[a]pyrene + H2O (R07084, EC 2.5.1.18). Catalysed by prostaglandin-H2 D-isomerase / glutathione transferase: HPGDS; glutathione S-transferase kappa 1: GSTK1, 142000744; glutathione S-transferase P: GSTP1.
  Benzo[a]pyrene-7,8-dihydrodiol => Benzo[a]pyrene-7,8-dihydrodiol-9,10-oxide. Benzo[a]pyrene-7,8-dihydrodiol + NADPH + Oxygen + H+ <=> Benzo[a]pyrene-7,8-dihydrodiol-9,10-oxide + NADP+ + H2O (R07085, EC 1.14.14.1). Catalysed by cytochrome P450 family 1 subfamily B1: CYP1B1.
  9-Hydroxybenzo[a]pyrene => 9-Hydroxybenzo[a]pyrene-4,5-oxide. 9-Hydroxybenzo[a]pyrene + NADPH + Oxygen + H+ <=> 9-Hydroxybenzo[a]pyrene-4,5-oxide + NADP+ + H2O (R07087, EC 1.14.14.1). Catalysed by cytochrome P450 family 1 subfamily B1: CYP1B1.
  Benzo[a]pyrene-4,5-oxide => 4,5-Dihydro-4-hydroxy-5-S-glutathionyl-benzo[a]pyrene. Benzo[a]pyrene-4,5-oxide + Glutathione <=> 4,5-Dihydro-4-hydroxy-5-S-glutathionyl-benzo[a]pyrene (R07083, EC 2.5.1.18). Catalysed by prostaglandin-H2 D-isomerase / glutathione transferase: HPGDS; glutathione S-transferase kappa 1: GSTK1, 142000744; glutathione S-transferase P: GSTP1.
  Benzo[a]pyrene => Benzo[a]pyrene-4,5-oxide + Benzo[a]pyrene-9,10-oxide + Benzo[a]pyrene-7,8-oxide. Benzo[a]pyrene + NADPH + Oxygen + H+ <=> Benzo[a]pyrene-7,8-oxide + NADP+ + H2O (R07080, EC 1.14.14.1). Catalysed by cytochrome P450 family 1 subfamily B1: CYP1B1.
  Benzo[a]pyrene => Benzo[a]pyrene-4,5-oxide + Benzo[a]pyrene-9,10-oxide + Benzo[a]pyrene-7,8-oxide. Benzo[a]pyrene + NADPH + Oxygen + H+ <=> Benzo[a]pyrene-4,5-oxide + NADP+ + H2O (R07081, EC 1.14.14.1). Catalysed by cytochrome P450 family 1 subfamily B1: CYP1B1.
  2,2-Dichloroacetaldehyde => S-(2,2-Dichloro-1-hydroxy)ethyl glutathione. 2,2-Dichloroacetaldehyde + Glutathione <=> S-(2,2-Dichloro-1-hydroxy)ethyl glutathione (R07091, EC 2.5.1.18). Catalysed by prostaglandin-H2 D-isomerase / glutathione transferase: HPGDS; glutathione S-transferase kappa 1: GSTK1, 142000744; glutathione S-transferase P: GSTP1.
  1,1-Dichloroethylene epoxide => 2-(S-Glutathionyl)acetyl chloride. 1,1-Dichloroethylene epoxide + Glutathione <=> 2-(S-Glutathionyl)acetyl chloride + Hydrochloric acid (R07092, EC 2.5.1.18). Catalysed by prostaglandin-H2 D-isomerase / glutathione transferase: HPGDS; glutathione S-transferase kappa 1: GSTK1, 142000744; glutathione S-transferase P: GSTP1.
  2-(S-Glutathionyl)acetyl chloride => 2-(S-Glutathionyl)acetyl glutathione. 2-(S-Glutathionyl)acetyl chloride + Glutathione <=> 2-(S-Glutathionyl)acetyl glutathione + Hydrochloric acid (R07094, EC 2.5.1.18). Catalysed by prostaglandin-H2 D-isomerase / glutathione transferase: HPGDS; glutathione S-transferase kappa 1: GSTK1, 142000744; glutathione S-transferase P: GSTP1.
  Chloroacetyl chloride => S-(2-Chloroacetyl)glutathione. Chloroacetyl chloride + Glutathione <=> S-(2-Chloroacetyl)glutathione + Hydrochloric acid (R07093, EC 2.5.1.18). Catalysed by prostaglandin-H2 D-isomerase / glutathione transferase: HPGDS; glutathione S-transferase kappa 1: GSTK1, 142000744; glutathione S-transferase P: GSTP1.
  Chloral hydrate => Trichloroethanol. Chloral hydrate + NADH + H+ <=> Trichloroethanol + NAD+ + H2O (R07105, EC 1.1.1.1). Catalysed by S-(hydroxymethyl)glutathione dehydrogenase / alcohol dehydrogenase: 141986290; alcohol dehydrogenase 4: 141986289.
  Trichloroethanol <=> Trichloroethanol glucuronide. Trichloroethanol + UDP-glucuronate <=> Trichloroethanol glucuronide + UDP (R07106, EC 2.4.1.17). Catalysed by glucuronosyltransferase: 141986069.
  Trichloroethene => S-(1,2-Dichlorovinyl)glutathione. Trichloroethene + Glutathione <=> S-(1,2-Dichlorovinyl)glutathione + Hydrochloric acid (R07100, EC 2.5.1.18). Catalysed by prostaglandin-H2 D-isomerase / glutathione transferase: HPGDS; glutathione S-transferase kappa 1: GSTK1, 142000744; glutathione S-transferase P: GSTP1.
  2-Bromoacetaldehyde => S-(Formylmethyl)glutathione. 2-Bromoacetaldehyde + Glutathione <=> S-(Formylmethyl)glutathione + Hydrobromic acid (R07116, EC 2.5.1.18). Catalysed by prostaglandin-H2 D-isomerase / glutathione transferase: HPGDS; glutathione S-transferase kappa 1: GSTK1, 142000744; glutathione S-transferase P: GSTP1.
  1,2-Dibromoethane => Glutathione episulfonium ion. 1,2-Dibromoethane + Glutathione + H+ <=> Glutathione episulfonium ion + 2 Hydrobromic acid (R07113, EC 2.5.1.18). Catalysed by prostaglandin-H2 D-isomerase / glutathione transferase: HPGDS; glutathione S-transferase kappa 1: GSTK1, 142000744; glutathione S-transferase P: GSTP1.
  Aflatoxin B1-exo-8,9-epoxide => Aflatoxin B1exo-8,9-epoxide-GSH. Aflatoxin B1-exo-8,9-epoxide + Glutathione <=> Aflatoxin B1exo-8,9-epoxide-GSH (R09409, EC 2.5.1.18). Catalysed by prostaglandin-H2 D-isomerase / glutathione transferase: HPGDS; glutathione S-transferase kappa 1: GSTK1, 142000744; glutathione S-transferase P: GSTP1.
  Aflatoxin B1-exo-8,9-epoxide => Aflatoxin B1 diol. Aflatoxin B1-exo-8,9-epoxide + H2O <=> Aflatoxin B1 diol (R09410, EC 3.3.2.9). Catalysed by microsomal epoxide hydrolase: 141985178, EPHX1.
  Aflatoxin B1 dialdehyde <=> 1,2,3,4-Tetrahydro-alpha,7-dihydroxy-beta-(hydroxymethyl)-9-methoxy-3,4-dioxocyclopenta[c][1]benzopyran-6-propanal (R09412). Catalysed by aflatoxin B1 aldehyde reductase: AKR7A2 (142000849).
  1,2,3,4-Tetrahydro-alpha,7-dihydroxy-beta-(hydroxymethyl)-9-methoxy-3,4-dioxocyclopenta[c][1]benzopyran-6-propanal <=> 6-[2,3-Dihydroxy-1-(hydroxymethyl)propyl]-1,2-dihydro-7-hydroxy-9-methoxy-cyclopenta[c][1]benzopyran-3,4-dione (R09414). Catalysed by aflatoxin B1 aldehyde reductase: AKR7A2.
  Aflatoxin B1 dialdehyde <=> alpha-(1,2-Dihydroxyethyl)-1,2,3,4-tetrahydro-7-hydroxy-9-methoxy-3,4-dioxocyclopenta[c][1]benzopyran-6-acetaldehyde (R09413). Catalysed by aflatoxin B1 aldehyde reductase: AKR7A2.
  alpha-(1,2-Dihydroxyethyl)-1,2,3,4-tetrahydro-7-hydroxy-9-methoxy-3,4-dioxocyclopenta[c][1]benzopyran-6-acetaldehyde <=> 6-[2,3-Dihydroxy-1-(hydroxymethyl)propyl]-1,2-dihydro-7-hydroxy-9-methoxy-cyclopenta[c][1]benzopyran-3,4-dione (R09415). Catalysed by aflatoxin B1 aldehyde reductase: AKR7A2.
  7,12-Dimethylbenz[a]anthracene => 1a,11b-Dihydro-4,9-dimethylbenz[a]anthra[3,4-b]oxirene. 7,12-Dimethylbenz[a]anthracene + Oxygen + NADPH + H+ <=> 1a,11b-Dihydro-4,9-dimethylbenz[a]anthra[3,4-b]oxirene + H2O + NADP+ (R09416, EC 1.14.14.1). Catalysed by cytochrome P450 family 1 subfamily B1: CYP1B1.
  1a,11b-Dihydro-4,9-dimethylbenz[a]anthra[3,4-b]oxirene => trans-3,4-Dihydro-3,4-dihydroxy-7,12-dimethylbenz[a]anthracene. 1a,11b-Dihydro-4,9-dimethylbenz[a]anthra[3,4-b]oxirene + H2O <=> trans-3,4-Dihydro-3,4-dihydroxy-7,12-dimethylbenz[a]anthracene (R09417, EC 3.3.2.9). Catalysed by microsomal epoxide hydrolase: 141985178, EPHX1.
  trans-3,4-Dihydro-3,4-dihydroxy-7,12-dimethylbenz[a]anthracene => (1aalpha,2beta,3alpha,11calpha)-1a,2,3,11c-Tetrahydro-6,11-dimethylbenzo[6,7]phenanthro[3,4-b]oxirene-2,3-diol. trans-3,4-Dihydro-3,4-dihydroxy-7,12-dimethylbenz[a]anthracene + Oxygen + NADPH + H+ <=> (1aalpha,2beta,3alpha,11calpha)-1a,2,3,11c-Tetrahydro-6,11-dimethylbenzo[6,7]phenanthro[3,4-b]oxirene-2,3-diol + H2O + NADP+ (R09418, EC 1.14.14.1). Catalysed by cytochrome P450 family 1 subfamily B1: CYP1B1.
  4-(N-Nitrosomethylamino)-1-(3-pyridyl)-1-butanone => 4-(Methylnitrosamino)-1-(3-pyridyl)-1-butanol. 4-(N-Nitrosomethylamino)-1-(3-pyridyl)-1-butanone + NADPH + H+ <=> 4-(Methylnitrosamino)-1-(3-pyridyl)-1-butanol + NADP+ (R09420, EC 1.1.1.184). Catalysed by carbonyl reductase 1: 141997786.
  Links 4-(Methylnitrosamino)-1-(3-pyridyl)-1-butanol and 4-(Methylnitrosamino)-1-(3-pyridyl)-1-butanol glucuronide. 4-(Methylnitrosamino)-1-(3-pyridyl)-1-butanol + UDP-glucuronate <=> 4-(Methylnitrosamino)-1-(3-pyridyl)-1-butanol glucuronide + UDP (R09426, EC 2.4.1.17). Catalysed by glucuronosyltransferase: 141986069.
  Links 4-(Methylnitrosamino)-1-(3-pyridyl)-1-butanol and NNAL-N-glucuronide. 4-(Methylnitrosamino)-1-(3-pyridyl)-1-butanol + UDP-glucuronate <=> NNAL-N-glucuronide + UDP (R09427, EC 2.4.1.17). Catalysed by glucuronosyltransferase: 141986069.
  7,12-Dimethylbenz[a]anthracene => 7,12-Dimethylbenz[a]anthracene 5,6-oxide. 7,12-Dimethylbenz[a]anthracene + Oxygen + NADPH + H+ <=> 7,12-Dimethylbenz[a]anthracene 5,6-oxide + H2O + NADP+ (R09442, EC 1.14.14.1). Catalysed by cytochrome P450 family 1 subfamily B1: CYP1B1.
  7,12-Dimethylbenz[a]anthracene 5,6-oxide => trans-5,6-Dihydro-5,6-dihydroxy-7,12-dimethylbenz[a]anthracene. 7,12-Dimethylbenz[a]anthracene 5,6-oxide + H2O <=> trans-5,6-Dihydro-5,6-dihydroxy-7,12-dimethylbenz[a]anthracene (R09443, EC 3.3.2.9). Catalysed by microsomal epoxide hydrolase: 141985178, EPHX1.
